Organism: Quercus lobata
Source: MapMan bin assignment (PLAZA 5.0)

Genes assigned to this bin (1):
- VTC4 (Inositol monophosphatase family protein)

MapMan bin: Redox homeostasis > ascorbate-based redox regulation > ascorbate metabolism > L-galactose biosynthesis pathway > L-galactose-1-phosphate phosphatase (VTC4)
Identifier: 10.5.6.1.6
Parent bin: Redox homeostasis > ascorbate-based redox regulation > ascorbate metabolism > L-galactose biosynthesis pathway
